Fatty acid biosynthesis in Trichogramma brassicae

Class: Lipid metabolism. Proteins placed by automatic annotation (unreviewed entries).

Member: 3-hydroxyacyl-[acyl-carrier-protein] dehydratase (EC 4.2.1.59); 3-oxoacyl-[acyl-carrier-protein] reductase (EC 1.1.1.100); beta-ketoacyl-[acyl-carrier-protein] synthase I (EC 2.3.1.41); enoyl-[acyl-carrier-protein] reductase (NADPH, Re-specific) (EC 1.3.1.39); enoyl-[acyl-carrier-protein] reductase (EC 1.3.1.104); oleoyl-[acyl-carrier-protein] hydrolase (EC 3.1.2.14); [acyl-carrier-protein] S-acetyltransferase (EC 2.3.1.38). Genes: TBRA_LOCUS1217 (A0A6H5HZN8)
  a (3R)-hydroxyacyl-[ACP] = a (2E)-enoyl-[ACP] + H2O [RHEA:13097]
  (3R)-hydroxydecanoyl-[ACP] = (2E)-decenoyl-[ACP] + H2O [RHEA:41860]
  a (3R)-hydroxyacyl-[ACP] + NADP(+) = a 3-oxoacyl-[ACP] + NADPH + H(+) [RHEA:17397]
  a fatty acyl-[ACP] + malonyl-[ACP] + H(+) = a 3-oxoacyl-[ACP] + holo-[ACP] + CO2 [RHEA:22836]
  hexanoyl-[ACP] + malonyl-[ACP] + H(+) = 3-oxooctanoyl-[ACP] + holo-[ACP] + CO2 [RHEA:41836]
  dodecanoyl-[ACP] + malonyl-[ACP] + H(+) = 3-oxotetradecanoyl-[ACP] + holo-[ACP] + CO2 [RHEA:41884]
  octanoyl-[ACP] + malonyl-[ACP] + H(+) = 3-oxodecanoyl-[ACP] + holo-[ACP] + CO2 [RHEA:41852]
  tetradecanoyl-[ACP] + malonyl-[ACP] + H(+) = 3-oxohexadecanoyl-[ACP] + holo-[ACP] + CO2 [RHEA:41900]
  decanoyl-[ACP] + malonyl-[ACP] + H(+) = 3-oxododecanoyl-[ACP] + holo-[ACP] + CO2 [RHEA:41868]
  butanoyl-[ACP] + malonyl-[ACP] + H(+) = 3-oxohexanoyl-[ACP] + holo-[ACP] + CO2 [RHEA:41820]
  a 2,3-saturated acyl-[ACP] + NADP(+) = a (2E)-enoyl-[ACP] + NADPH + H(+) [RHEA:22564]
  (3R)-hydroxyhexadecanoyl-[ACP] = (2E)-hexadecenoyl-[ACP] + H2O [RHEA:41908]
  3-oxohexanoyl-[ACP] + NADPH + H(+) = (3R)-hydroxyhexanoyl-[ACP] + NADP(+) [RHEA:41824]
  hexadecanoyl-[ACP] + malonyl-[ACP] + H(+) = 3-oxooctadecanoyl-[ACP] + holo-[ACP] + CO2 [RHEA:41916]
  (2E)-butenoyl-[ACP] + NADPH + H(+) = butanoyl-[ACP] + NADP(+) [RHEA:41812]
  (3R)-hydroxyoctanoyl-[ACP] = (2E)-octenoyl-[ACP] + H2O [RHEA:41844]
  (3R)-hydroxybutanoyl-[ACP] = (2E)-butenoyl-[ACP] + H2O [RHEA:41808]
  (3R)-hydroxydodecanoyl-[ACP] = (2E)-dodecenoyl-[ACP] + H2O [RHEA:41876]
  3-oxohexadecanoyl-[ACP] + NADPH + H(+) = (3R)-hydroxyhexadecanoyl-[ACP] + NADP(+) [RHEA:41904]
  (3R)-hydroxyhexanoyl-[ACP] = (2E)-hexenoyl-[ACP] + H2O [RHEA:41828]
  3-oxodecanoyl-[ACP] + NADPH + H(+) = (3R)-hydroxydecanoyl-[ACP] + NADP(+) [RHEA:41856]
  (3R)-hydroxytetradecanoyl-[ACP] = (2E)-tetradecenoyl-[ACP] + H2O [RHEA:41892]
  3-oxooctanoyl-[ACP] + NADPH + H(+) = (3R)-hydroxyoctanoyl-[ACP] + NADP(+) [RHEA:41840]
  3-oxobutanoyl-[ACP] + NADPH + H(+) = (3R)-hydroxybutanoyl-[ACP] + NADP(+) [RHEA:41804]
  hexadecanoyl-[ACP] + H2O = hexadecanoate + holo-[ACP] + H(+) [RHEA:41932]
  (2E)-hexenoyl-[ACP] + NADPH + H(+) = hexanoyl-[ACP] + NADP(+) [RHEA:41832]
  (2E)-hexadecenoyl-[ACP] + NADPH + H(+) = hexadecanoyl-[ACP] + NADP(+) [RHEA:41912]
  holo-[ACP] + acetyl-CoA = acetyl-[ACP] + CoA [RHEA:41788]
  tetradecanoyl-[ACP] + H2O = tetradecanoate + holo-[ACP] + H(+) [RHEA:30123]
  3-oxooctadecanoyl-[ACP] + NADPH + H(+) = (3R)-hydroxyoctadecanoyl-[ACP] + NADP(+) [RHEA:41920]
  (2E)-decenoyl-[ACP] + NADPH + H(+) = decanoyl-[ACP] + NADP(+) [RHEA:41864]
  (2E)-dodecenoyl-[ACP] + NADPH + H(+) = dodecanoyl-[ACP] + NADP(+) [RHEA:41880]
  acetyl-[ACP] + malonyl-[ACP] + H(+) = 3-oxobutanoyl-[ACP] + holo-[ACP] + CO2 [RHEA:41800]
  3-oxotetradecanoyl-[ACP] + NADPH + H(+) = (3R)-hydroxytetradecanoyl-[ACP] + NADP(+) [RHEA:41888]
  (2E)-octadecenoyl-[ACP] + NADPH + H(+) = octadecanoyl-[ACP] + NADP(+) [RHEA:41928]
  3-oxododecanoyl-[ACP] + NADPH + H(+) = (3R)-hydroxydodecanoyl-[ACP] + NADP(+) [RHEA:41872]
  (2E)-tetradecenoyl-[ACP] + NADPH + H(+) = tetradecanoyl-[ACP] + NADP(+) [RHEA:41896]
  (2E)-octenoyl-[ACP] + NADPH + H(+) = octanoyl-[ACP] + NADP(+) [RHEA:41848]
  (3R)-hydroxyoctadecanoyl-[ACP] = (2E)-octadecenoyl-[ACP] + H2O [RHEA:41924]
Member: 3-hydroxyacyl-[acyl-carrier-protein] dehydratase (EC 4.2.1.59); 3-oxoacyl-[acyl-carrier-protein] reductase (EC 1.1.1.100); beta-ketoacyl-[acyl-carrier-protein] synthase I (EC 2.3.1.41); enoyl-[acyl-carrier-protein] reductase (NADPH, Re-specific) (EC 1.3.1.39); enoyl-[acyl-carrier-protein] reductase (EC 1.3.1.104); [acyl-carrier-protein] S-acetyltransferase (EC 2.3.1.38); oleoyl-[acyl-carrier-protein] hydrolase (EC 3.1.2.14). Genes: TBRA_LOCUS4547 (A0A6H5IAF0)
  a (3R)-hydroxyacyl-[ACP] = a (2E)-enoyl-[ACP] + H2O [RHEA:13097]
  (3R)-hydroxydecanoyl-[ACP] = (2E)-decenoyl-[ACP] + H2O [RHEA:41860]
  a (3R)-hydroxyacyl-[ACP] + NADP(+) = a 3-oxoacyl-[ACP] + NADPH + H(+) [RHEA:17397]
  a fatty acyl-[ACP] + malonyl-[ACP] + H(+) = a 3-oxoacyl-[ACP] + holo-[ACP] + CO2 [RHEA:22836]
  octanoyl-[ACP] + malonyl-[ACP] + H(+) = 3-oxodecanoyl-[ACP] + holo-[ACP] + CO2 [RHEA:41852]
  tetradecanoyl-[ACP] + malonyl-[ACP] + H(+) = 3-oxohexadecanoyl-[ACP] + holo-[ACP] + CO2 [RHEA:41900]
  decanoyl-[ACP] + malonyl-[ACP] + H(+) = 3-oxododecanoyl-[ACP] + holo-[ACP] + CO2 [RHEA:41868]
  dodecanoyl-[ACP] + malonyl-[ACP] + H(+) = 3-oxotetradecanoyl-[ACP] + holo-[ACP] + CO2 [RHEA:41884]
  hexanoyl-[ACP] + malonyl-[ACP] + H(+) = 3-oxooctanoyl-[ACP] + holo-[ACP] + CO2 [RHEA:41836]
  butanoyl-[ACP] + malonyl-[ACP] + H(+) = 3-oxohexanoyl-[ACP] + holo-[ACP] + CO2 [RHEA:41820]
  a 2,3-saturated acyl-[ACP] + NADP(+) = a (2E)-enoyl-[ACP] + NADPH + H(+) [RHEA:22564]
  (3R)-hydroxyhexadecanoyl-[ACP] = (2E)-hexadecenoyl-[ACP] + H2O [RHEA:41908]
  (3R)-hydroxytetradecanoyl-[ACP] = (2E)-tetradecenoyl-[ACP] + H2O [RHEA:41892]
  (3R)-hydroxyhexanoyl-[ACP] = (2E)-hexenoyl-[ACP] + H2O [RHEA:41828]
  3-oxodecanoyl-[ACP] + NADPH + H(+) = (3R)-hydroxydecanoyl-[ACP] + NADP(+) [RHEA:41856]
  3-oxooctanoyl-[ACP] + NADPH + H(+) = (3R)-hydroxyoctanoyl-[ACP] + NADP(+) [RHEA:41840]
  3-oxohexanoyl-[ACP] + NADPH + H(+) = (3R)-hydroxyhexanoyl-[ACP] + NADP(+) [RHEA:41824]
  hexadecanoyl-[ACP] + malonyl-[ACP] + H(+) = 3-oxooctadecanoyl-[ACP] + holo-[ACP] + CO2 [RHEA:41916]
  (3R)-hydroxydodecanoyl-[ACP] = (2E)-dodecenoyl-[ACP] + H2O [RHEA:41876]
  (3R)-hydroxybutanoyl-[ACP] = (2E)-butenoyl-[ACP] + H2O [RHEA:41808]
  (2E)-butenoyl-[ACP] + NADPH + H(+) = butanoyl-[ACP] + NADP(+) [RHEA:41812]
  3-oxobutanoyl-[ACP] + NADPH + H(+) = (3R)-hydroxybutanoyl-[ACP] + NADP(+) [RHEA:41804]
  3-oxohexadecanoyl-[ACP] + NADPH + H(+) = (3R)-hydroxyhexadecanoyl-[ACP] + NADP(+) [RHEA:41904]
  (3R)-hydroxyoctanoyl-[ACP] = (2E)-octenoyl-[ACP] + H2O [RHEA:41844]
  holo-[ACP] + acetyl-CoA = acetyl-[ACP] + CoA [RHEA:41788]
  tetradecanoyl-[ACP] + H2O = tetradecanoate + holo-[ACP] + H(+) [RHEA:30123]
  (2E)-hexenoyl-[ACP] + NADPH + H(+) = hexanoyl-[ACP] + NADP(+) [RHEA:41832]
  (2E)-hexadecenoyl-[ACP] + NADPH + H(+) = hexadecanoyl-[ACP] + NADP(+) [RHEA:41912]
  acetyl-[ACP] + malonyl-[ACP] + H(+) = 3-oxobutanoyl-[ACP] + holo-[ACP] + CO2 [RHEA:41800]
  3-oxotetradecanoyl-[ACP] + NADPH + H(+) = (3R)-hydroxytetradecanoyl-[ACP] + NADP(+) [RHEA:41888]
  3-oxododecanoyl-[ACP] + NADPH + H(+) = (3R)-hydroxydodecanoyl-[ACP] + NADP(+) [RHEA:41872]
  (2E)-decenoyl-[ACP] + NADPH + H(+) = decanoyl-[ACP] + NADP(+) [RHEA:41864]
  (2E)-dodecenoyl-[ACP] + NADPH + H(+) = dodecanoyl-[ACP] + NADP(+) [RHEA:41880]
  3-oxooctadecanoyl-[ACP] + NADPH + H(+) = (3R)-hydroxyoctadecanoyl-[ACP] + NADP(+) [RHEA:41920]
  (2E)-octadecenoyl-[ACP] + NADPH + H(+) = octadecanoyl-[ACP] + NADP(+) [RHEA:41928]
  (2E)-octenoyl-[ACP] + NADPH + H(+) = octanoyl-[ACP] + NADP(+) [RHEA:41848]
  (3R)-hydroxyoctadecanoyl-[ACP] = (2E)-octadecenoyl-[ACP] + H2O [RHEA:41924]
  hexadecanoyl-[ACP] + H2O = hexadecanoate + holo-[ACP] + H(+) [RHEA:41932]
  (2E)-tetradecenoyl-[ACP] + NADPH + H(+) = tetradecanoyl-[ACP] + NADP(+) [RHEA:41896]
Member: 3-hydroxyacyl-[acyl-carrier-protein] dehydratase (EC 4.2.1.59); 3-oxoacyl-[acyl-carrier-protein] reductase (EC 1.1.1.100); beta-ketoacyl-[acyl-carrier-protein] synthase I (EC 2.3.1.41); enoyl-[acyl-carrier-protein] reductase (NADPH, Re-specific) (EC 1.3.1.39); enoyl-[acyl-carrier-protein] reductase (EC 1.3.1.104); oleoyl-[acyl-carrier-protein] hydrolase (EC 3.1.2.14); [acyl-carrier-protein] S-acetyltransferase (EC 2.3.1.38). Genes: TBRA_LOCUS4546 (A0A6H5I5V4)
  a (3R)-hydroxyacyl-[ACP] = a (2E)-enoyl-[ACP] + H2O [RHEA:13097]
  (3R)-hydroxydecanoyl-[ACP] = (2E)-decenoyl-[ACP] + H2O [RHEA:41860]
  a (3R)-hydroxyacyl-[ACP] + NADP(+) = a 3-oxoacyl-[ACP] + NADPH + H(+) [RHEA:17397]
  a fatty acyl-[ACP] + malonyl-[ACP] + H(+) = a 3-oxoacyl-[ACP] + holo-[ACP] + CO2 [RHEA:22836]
  tetradecanoyl-[ACP] + malonyl-[ACP] + H(+) = 3-oxohexadecanoyl-[ACP] + holo-[ACP] + CO2 [RHEA:41900]
  hexanoyl-[ACP] + malonyl-[ACP] + H(+) = 3-oxooctanoyl-[ACP] + holo-[ACP] + CO2 [RHEA:41836]
  decanoyl-[ACP] + malonyl-[ACP] + H(+) = 3-oxododecanoyl-[ACP] + holo-[ACP] + CO2 [RHEA:41868]
  dodecanoyl-[ACP] + malonyl-[ACP] + H(+) = 3-oxotetradecanoyl-[ACP] + holo-[ACP] + CO2 [RHEA:41884]
  octanoyl-[ACP] + malonyl-[ACP] + H(+) = 3-oxodecanoyl-[ACP] + holo-[ACP] + CO2 [RHEA:41852]
  butanoyl-[ACP] + malonyl-[ACP] + H(+) = 3-oxohexanoyl-[ACP] + holo-[ACP] + CO2 [RHEA:41820]
  a 2,3-saturated acyl-[ACP] + NADP(+) = a (2E)-enoyl-[ACP] + NADPH + H(+) [RHEA:22564]
  (3R)-hydroxyhexadecanoyl-[ACP] = (2E)-hexadecenoyl-[ACP] + H2O [RHEA:41908]
  (3R)-hydroxyhexanoyl-[ACP] = (2E)-hexenoyl-[ACP] + H2O [RHEA:41828]
  3-oxodecanoyl-[ACP] + NADPH + H(+) = (3R)-hydroxydecanoyl-[ACP] + NADP(+) [RHEA:41856]
  (2E)-butenoyl-[ACP] + NADPH + H(+) = butanoyl-[ACP] + NADP(+) [RHEA:41812]
  3-oxooctanoyl-[ACP] + NADPH + H(+) = (3R)-hydroxyoctanoyl-[ACP] + NADP(+) [RHEA:41840]
  3-oxohexanoyl-[ACP] + NADPH + H(+) = (3R)-hydroxyhexanoyl-[ACP] + NADP(+) [RHEA:41824]
  hexadecanoyl-[ACP] + malonyl-[ACP] + H(+) = 3-oxooctadecanoyl-[ACP] + holo-[ACP] + CO2 [RHEA:41916]
  (3R)-hydroxytetradecanoyl-[ACP] = (2E)-tetradecenoyl-[ACP] + H2O [RHEA:41892]
  (3R)-hydroxydodecanoyl-[ACP] = (2E)-dodecenoyl-[ACP] + H2O [RHEA:41876]
  (3R)-hydroxyoctanoyl-[ACP] = (2E)-octenoyl-[ACP] + H2O [RHEA:41844]
  3-oxohexadecanoyl-[ACP] + NADPH + H(+) = (3R)-hydroxyhexadecanoyl-[ACP] + NADP(+) [RHEA:41904]
  (3R)-hydroxybutanoyl-[ACP] = (2E)-butenoyl-[ACP] + H2O [RHEA:41808]
  3-oxobutanoyl-[ACP] + NADPH + H(+) = (3R)-hydroxybutanoyl-[ACP] + NADP(+) [RHEA:41804]
  3-oxooctadecanoyl-[ACP] + NADPH + H(+) = (3R)-hydroxyoctadecanoyl-[ACP] + NADP(+) [RHEA:41920]
  tetradecanoyl-[ACP] + H2O = tetradecanoate + holo-[ACP] + H(+) [RHEA:30123]
  hexadecanoyl-[ACP] + H2O = hexadecanoate + holo-[ACP] + H(+) [RHEA:41932]
  (2E)-octenoyl-[ACP] + NADPH + H(+) = octanoyl-[ACP] + NADP(+) [RHEA:41848]
  (3R)-hydroxyoctadecanoyl-[ACP] = (2E)-octadecenoyl-[ACP] + H2O [RHEA:41924]
  holo-[ACP] + acetyl-CoA = acetyl-[ACP] + CoA [RHEA:41788]
  (2E)-decenoyl-[ACP] + NADPH + H(+) = decanoyl-[ACP] + NADP(+) [RHEA:41864]
  (2E)-dodecenoyl-[ACP] + NADPH + H(+) = dodecanoyl-[ACP] + NADP(+) [RHEA:41880]
  acetyl-[ACP] + malonyl-[ACP] + H(+) = 3-oxobutanoyl-[ACP] + holo-[ACP] + CO2 [RHEA:41800]
  3-oxotetradecanoyl-[ACP] + NADPH + H(+) = (3R)-hydroxytetradecanoyl-[ACP] + NADP(+) [RHEA:41888]
  (2E)-tetradecenoyl-[ACP] + NADPH + H(+) = tetradecanoyl-[ACP] + NADP(+) [RHEA:41896]
  (2E)-hexenoyl-[ACP] + NADPH + H(+) = hexanoyl-[ACP] + NADP(+) [RHEA:41832]
  (2E)-hexadecenoyl-[ACP] + NADPH + H(+) = hexadecanoyl-[ACP] + NADP(+) [RHEA:41912]
  3-oxododecanoyl-[ACP] + NADPH + H(+) = (3R)-hydroxydodecanoyl-[ACP] + NADP(+) [RHEA:41872]
  (2E)-octadecenoyl-[ACP] + NADPH + H(+) = octadecanoyl-[ACP] + NADP(+) [RHEA:41928]
Other members. Genes: TBRA_LOCUS11631 (A0A6H5INR1)
